beta-Lactam resistance - Pradoshia sp. D12
KEGG pathway prd01501
Organism: Pradoshia sp. D12 (Prokaryotes > Bacteria > Bacilli > Pradoshia)
Projected from a reference pathway through KEGG orthologs, so not all of it need apply to this organism.
Class: Human Diseases > Drug resistance: antimicrobial

## Interactions and regulation (reference wiring, genes placed by orthology)
beta-Lactam antibiotics inhibits F7984_15380 [pbp1b], F7984_03990 [pbp2A] and F7984_07550 [abcA].
beta-Lactam antibiotics indirectly activates F7984_04890 [oppA] group (F7984_04890 [oppA], F7984_04895 [oppB], F7984_04900 [oppC], F7984_04905 [oppD], F7984_04910 [oppF]).
F7984_04890 [oppA] group indirectly activates F7984_01500 [nagZ] group (F7984_01500 [nagZ], F7984_01520 [nagZ], F7984_09135 [nagZ], F7984_09210 [nagZ], F7984_09695 [nagZ]).

## Genes
F7984_01500: glycoside hydrolase family 3 protein [K01207; EC 3.2.1.52]
F7984_01520: glycoside hydrolase family 3 protein [K01207; EC 3.2.1.52]
F7984_09135: glycoside hydrolase family 3 protein [K01207; EC 3.2.1.52]
F7984_09210: glycoside hydrolase family 3 protein [K01207; EC 3.2.1.52]
F7984_09695: glycoside hydrolase family 3 protein [K01207; EC 3.2.1.52]
F7984_04890: peptide ABC transporter substrate-binding protein [K15580]
F7984_04895: ABC transporter permease [K15581]
F7984_04900: ABC transporter permease [K15582]
F7984_04905: ABC transporter ATP-binding protein [K15583]
F7984_04910: ATP-binding cassette domain-containing protein [K10823]
F7984_07550: ABC transporter ATP-binding protein [K18104; EC 7.6.2.2]
F7984_15380: penicillin-binding protein [K03693]
F7984_03990: PBP1A family penicillin-binding protein [K12555; EC 2.4.99.28, 3.4.16.4]
